L-cysteine biosynthesis in Serinus canaria

Class: Amino-acid biosynthesis. Proteins placed by automatic annotation (unreviewed entries).

Sub-pathway: L-cysteine from L-homocysteine and L-serine
Step 1 of 2: cystathionine beta-synthase (EC 4.2.1.22). Genes: ENSSCAG00000011125.1 (A0A8C9N7K4), CBS (A0A8C9NCT9)
  L-homocysteine + L-serine = L,L-cystathionine + H2O [RHEA:10112]
Step 2 of 2: cystathionine gamma-lyase (EC 4.4.1.1); homocysteine desulfhydrase (EC 4.4.1.2). Genes: CTH (A0A8C9MZY4)
  L,L-cystathionine + H2O = 2-oxobutanoate + L-cysteine + NH4(+) [RHEA:14005]
  L-homocysteine + H2O = 2-oxobutanoate + hydrogen sulfide + NH4(+) + H(+) [RHEA:14501]
  L-cysteine + H2O = hydrogen sulfide + pyruvate + NH4(+) + H(+) [RHEA:24931]
  L-homoserine = 2-oxobutanoate + NH4(+) [RHEA:24923]
  L-selenocystathionine + H2O = L-selenocysteine + 2-oxobutanoate + NH4(+) [RHEA:31151]
Step 2 of 2: cystathionine gamma-lyase (EC 4.4.1.1); homocysteine desulfhydrase (EC 4.4.1.2). Genes: CTH (A0A8C9MXW2)
  L,L-cystathionine + H2O = 2-oxobutanoate + L-cysteine + NH4(+) [RHEA:14005]
  L-homoserine = 2-oxobutanoate + NH4(+) [RHEA:24923]
  L-homocysteine + H2O = 2-oxobutanoate + hydrogen sulfide + NH4(+) + H(+) [RHEA:14501]
  L-cysteine + H2O = hydrogen sulfide + pyruvate + NH4(+) + H(+) [RHEA:24931]
  L-selenocystathionine + H2O = L-selenocysteine + 2-oxobutanoate + NH4(+) [RHEA:31151]
